Nitrogen metabolism in Fibrobacter succinogenes subsp succinogenes S85
Subsystem of EMBL GEMs Fibrobacter succinogenes subsp succinogenes S85, a genome-scale metabolic model of Fibrobacter succinogenes subsp succinogenes S85. It holds 5 reactions and 2 genes.
The model file names no subsystems; reactions are grouped by the subsystem or pathway that their identifiers have in BiGG, VMH, KEGG or MetaCyc, so a group may be only a fragment of its pathway.

reaction | equation | compartment | EC | gene rule | PMID
Agmatine deaminase | Agmatine + H2O -> H+ + Ammonium + N-Carbamoylputrescine | cytosol | 3.5.3.12 | WP_014545080.1 | -
N-carbamoylputrescine amidohydrolase | 2 H+ + 2 H2O + N-Carbamoylputrescine -> Bicarbonate + Ammonium + Putrescine | cytosol | - | WP_015732470.1 | -
Nitrate reductase (Menaquinol-8) (periplasm) | Menaquinol 8 [cytosol] + Nitrate [periplasm] -> Menaquinone 8 [cytosol] + H2O [periplasm] + Nitrite [periplasm] | several | 1.7.99.4 | - | -
Nitrite Reductase (Ubiquinole-8, periplasm) | 3 Ubiquinol-8 [cytosol] + 2 H+ [periplasm] + Nitrite [periplasm] -> 3 Ubiquinone-8 [cytosol] + 2 H2O [periplasm] + Ammonium [periplasm] | several | - | - | -
Nitrite Reductase (Menaquinole-8, periplasm) | 3 Menaquinol 8 [cytosol] + 2 H+ [periplasm] + Nitrite [periplasm] -> 3 Menaquinone 8 [cytosol] + 2 H2O [periplasm] + Ammonium [periplasm] | several | - | - | -